Organism: Insolitispirillum peregrinum. Proteins placed by automatic annotation (unreviewed entries).

Sub-pathway: N(2)-acetyl-L-ornithine from L-glutamate
Step 1 of 4: amino-acid N-acetyltransferase (EC 2.3.1.1); glutamate N-acetyltransferase (EC 2.3.1.35). Genes: argJ (SAMN05421779_102515, A0A1N7JXQ8)
  L-glutamate + acetyl-CoA = N-acetyl-L-glutamate + CoA + H(+) [RHEA:24292]
  N(2)-acetyl-L-ornithine + L-glutamate = N-acetyl-L-glutamate + L-ornithine [RHEA:15349]
Step 2 of 4: acetylglutamate kinase (EC 2.7.2.8). Genes: argB (SAMN05421779_10466, A0A1N7MDX5)
  N-acetyl-L-glutamate + ATP = N-acetyl-L-glutamyl 5-phosphate + ADP [RHEA:14629]
Step 3 of 4: N-acetyl-gamma-glutamyl-phosphate reductase (EC 1.2.1.38). Genes: argC (SAMN05421779_103421, A0A1N7LME4)
  N-acetyl-L-glutamate 5-semialdehyde + phosphate + NADP(+) = N-acetyl-L-glutamyl 5-phosphate + NADPH + H(+) [RHEA:21588]
Step 4 of 4: acetylornithine transaminase (EC 2.6.1.11). Genes: argD (SAMN05421779_10627, A0A1N7P3L7)
  N(2)-acetyl-L-ornithine + 2-oxoglutarate = N-acetyl-L-glutamate 5-semialdehyde + L-glutamate [RHEA:18049]

Sub-pathway: carbamoyl phosphate from bicarbonate
Step 1 of 1: carbamoyl-phosphate synthase (glutamine-hydrolyzing) (EC 6.3.5.5). Genes: carA (SAMN05421779_10766, A0A1N7PLG7)
  hydrogencarbonate + L-glutamine + 2 ATP + H2O = carbamoyl phosphate + L-glutamate + 2 ADP + phosphate + 2 H(+) [RHEA:18633]
  L-glutamine + H2O = L-glutamate + NH4(+) [RHEA:15889]
Step 1 of 1: carbamoyl-phosphate synthase (glutamine-hydrolyzing) (EC 6.3.5.5); carbamoyl-phosphate synthase (ammonia) (EC 6.3.4.16). Genes: carB (SAMN05421779_10767, A0A1N7PLQ0)
  hydrogencarbonate + L-glutamine + 2 ATP + H2O = carbamoyl phosphate + L-glutamate + 2 ADP + phosphate + 2 H(+) [RHEA:18633]
  hydrogencarbonate + NH4(+) + 2 ATP = carbamoyl phosphate + 2 ADP + phosphate + 2 H(+) [RHEA:18029]

Sub-pathway: L-arginine from L-ornithine and carbamoyl phosphate
Step 2 of 3: argininosuccinate synthase (EC 6.3.4.5). Genes: argG (SAMN05421779_103232, A0A1N7LBR0)
  L-citrulline + L-aspartate + ATP = 2-(N(omega)-L-arginino)succinate + AMP + diphosphate + H(+) [RHEA:10932]
Step 3 of 3: argininosuccinate lyase (EC 4.3.2.1). Genes: argH (SAMN05421779_10228, A0A1N7JAB1)
  2-(N(omega)-L-arginino)succinate = fumarate + L-arginine [RHEA:24020]

Pathway: L-arginine biosynthesis (amino-acid biosynthesis) in Insolitispirillum peregrinum.
